# Protein biosynthesis > aminoacyl-tRNA synthetase activities > tyrosine-tRNA ligase

Organism: Selaginella moellendorffii
Source: MapMan bin assignment (PLAZA 5.0)

Genes assigned to this bin (3):
- SMO364G0051
- SMO200G0177
- SMO117G0292

Identifier: 17.2.21
Parent bin: Protein biosynthesis > aminoacyl-tRNA synthetase activities
